L-arginine biosynthesis in Stackebrandtia albiflava

Class: Amino-acid biosynthesis. Proteins placed by automatic annotation (unreviewed entries).

Sub-pathway: N(2)-acetyl-L-ornithine from L-glutamate
Step 1 of 4: amino-acid N-acetyltransferase (EC 2.3.1.1); glutamate N-acetyltransferase (EC 2.3.1.35). Genes: argJ (LX16_2007, A0A562VEH7)
  L-glutamate + acetyl-CoA = N-acetyl-L-glutamate + CoA + H(+) [RHEA:24292]
  N(2)-acetyl-L-ornithine + L-glutamate = N-acetyl-L-glutamate + L-ornithine [RHEA:15349]
Step 2 of 4: acetylglutamate kinase (EC 2.7.2.8). Genes: argB (LX16_2006, A0A562VEG5)
  N-acetyl-L-glutamate + ATP = N-acetyl-L-glutamyl 5-phosphate + ADP [RHEA:14629]
Step 3 of 4: N-acetyl-gamma-glutamyl-phosphate reductase (EC 1.2.1.38). Genes: argC (LX16_2008, A0A562VEM4)
  N-acetyl-L-glutamate 5-semialdehyde + phosphate + NADP(+) = N-acetyl-L-glutamyl 5-phosphate + NADPH + H(+) [RHEA:21588]
Step 4 of 4: acetylornithine transaminase (EC 2.6.1.11). Genes: argD (LX16_2005, A0A562VEJ3)
  N(2)-acetyl-L-ornithine + 2-oxoglutarate = N-acetyl-L-glutamate 5-semialdehyde + L-glutamate [RHEA:18049]

Sub-pathway: carbamoyl phosphate from bicarbonate
Step 1 of 1: carbamoyl-phosphate synthase (glutamine-hydrolyzing) (EC 6.3.5.5). Genes: carA (LX16_1465, A0A562VD61)
  hydrogencarbonate + L-glutamine + 2 ATP + H2O = carbamoyl phosphate + L-glutamate + 2 ADP + phosphate + 2 H(+) [RHEA:18633]
  L-glutamine + H2O = L-glutamate + NH4(+) [RHEA:15889]
Step 1 of 1: carbamoyl-phosphate synthase (glutamine-hydrolyzing) (EC 6.3.5.5); carbamoyl-phosphate synthase (ammonia) (EC 6.3.4.16). Genes: carB (LX16_1466, A0A562VD06)
  hydrogencarbonate + L-glutamine + 2 ATP + H2O = carbamoyl phosphate + L-glutamate + 2 ADP + phosphate + 2 H(+) [RHEA:18633]
  hydrogencarbonate + NH4(+) + 2 ATP = carbamoyl phosphate + 2 ADP + phosphate + 2 H(+) [RHEA:18029]

Sub-pathway: L-arginine from L-ornithine and carbamoyl phosphate
Step 2 of 3: argininosuccinate synthase (EC 6.3.4.5). Genes: argG (LX16_2002, A0A562VEI3)
  L-citrulline + L-aspartate + ATP = 2-(N(omega)-L-arginino)succinate + AMP + diphosphate + H(+) [RHEA:10932]
Step 3 of 3: argininosuccinate lyase (EC 4.3.2.1). Genes: argH (LX16_2001, A0A562VEL2)
  2-(N(omega)-L-arginino)succinate = fumarate + L-arginine [RHEA:24020]

Not placed at a step:
Other members. Genes: argR (LX16_2003, A0A562VEF9)
